Sporomusa malonica DSM 5090
===========================

Carbohydrate-active enzymes of this genome, by CAZy family (locus or protein name [GenBank protein]).
Taxonomy ID: 112901
Lineage: cellular organisms; Bacteria; Bacillati; Bacillota; Negativicutes; Selenomonadales; Sporomusaceae; Sporomusa
Glycoside Hydrolases (GH) in 13 proteins; GlycosylTransferases (GT) in 60 proteins; Carbohydrate Esterases (CE) in 8 proteins; Carbohydrate-Binding Modules (CBM) in 4 proteins

GH18 (3): SMWOGL2_04130 (YdhD) [XEQ99986.1]; SMWOGL2_20650 [XER01605.1]; SMWOGL2_07130 [XER00282.1]
GH23 (3): SMWOGL2_46960 (MltC) [XER04121.1]; SMWOGL2_20080 (MltF) [XER01548.1]; SMWOGL2_27000 (SlT) [XER02217.1]
GH26 (1): SMWOGL2_03750 [XEQ99949.1]
GH130 (1): SMWOGL2_12740 [XER00831.1]
GH171 (1): SMWOGL2_00460 [XEQ99623.1]
GHnc (1): SMWOGL2_01480 [XEQ99723.1]
GT2 (28): SMWOGL2_06710 [XER00240.1]; SMWOGL2_37850 [XER03245.1]; SMWOGL2_37840 (ArnC) [XER03244.1]; SMWOGL2_06960 [XER00265.1]; SMWOGL2_04110 [XEQ99984.1]; SMWOGL2_45150 (EpsE) [XER03951.1]; SMWOGL2_03450 [XEQ99919.1]; SMWOGL2_06540 [XER00223.1]; SMWOGL2_17900 [XER01331.1]; SMWOGL2_06430 [XER00212.1]; SMWOGL2_06850 [XER00254.1]; SMWOGL2_06420 [XER00211.1]; SMWOGL2_37680 [XER03228.1]; SMWOGL2_06600 [XER00229.1]; SMWOGL2_06550 [XER00224.1]; SMWOGL2_06520 (fragment) [XER00221.1]; SMWOGL2_29810 (Ppm1) [XER02473.1]; SMWOGL2_06400 [XER00209.1]; SMWOGL2_45090 (Epsj_2) [XER03945.1]; SMWOGL2_45080 (Epsj_1) [XER03944.1]; SMWOGL2_06940 [XER00263.1]; SMWOGL2_06630 [XER00232.1]; SMWOGL2_22680 [XER01808.1]; SMWOGL2_06410 [XER00210.1]; SMWOGL2_13330 [XER00889.1]; SMWOGL2_13410 [XER00897.1]; SMWOGL2_37690 [XER03229.1]; SMWOGL2_36960 [XER03156.1]
GT4 (5): SMWOGL2_45120 (Epsf_2) [XER03948.1]; SMWOGL2_12750 [XER00832.1]; SMWOGL2_45180 (Msha_3) [XER03954.1]; SMWOGL2_06970 (Msha_1) [XER00266.1]; SMWOGL2_37910 (Msha_2) [XER03251.1]
GT5 (2): SMWOGL2_01530 (Glga_1) [XEQ99728.1]; SMWOGL2_39580 (Glga_2) [XER03418.1]
GT9 (2): SMWOGL2_15670 (RfaC) [XER01116.1]; SMWOGL2_37930 (RfaQ) [XER03253.1]
GT11 (1): SMWOGL2_06980 (WbnK) [XER00267.1]
GT14 (1): SMWOGL2_45210 [XER03957.1]
GT19 (1): SMWOGL2_38160 (LpxB) [XER03276.1]
GT26 (1): SMWOGL2_22710 (TagA) [XER01811.1]
GT28 (4): SMWOGL2_47050 (Ugtp_3) [XER04130.1]; SMWOGL2_07800 (Ugtp_1) [XER00349.1]; SMWOGL2_19110 (MurG) [XER01452.1]; SMWOGL2_19920 (Ugtp_2) [XER01532.1]
GT30 (1): SMWOGL2_38140 (WaaA) [XER03274.1]
GT35 (2): SMWOGL2_39570 (Glgp_2) [XER03417.1]; SMWOGL2_01540 (Glgp_1) [XEQ99729.1]
GT51 (3): SMWOGL2_25390 (Pbpf_2) [XER02076.1]; SMWOGL2_45760 (Mtga_2) [XER04012.1]; SMWOGL2_22720 (Pbpf_1) [XER01812.1]
GT81 (1): SMWOGL2_05820 (fragment) [XER00155.1]
GT112 (1): SMWOGL2_48150 (TibC) [XER04240.1]
GT119 (4): SMWOGL2_19100 (Ftsw_1) [XER01451.1]; SMWOGL2_17210 (MrdB) [XER01263.1]; SMWOGL2_22990 (RodA) [XER01839.1]; SMWOGL2_49600 (Ftsw_2) [XER04383.1]
GT121 (1): SMWOGL2_16750 [XER01217.1]
GT122 (1): SMWOGL2_45140 (EpsG) [XER03950.1]
GTnc (1): SMWOGL2_36990 [XER03159.1]
CE4 (6): SMWOGL2_01440 [XEQ99719.1]; SMWOGL2_27120 [XER02229.1]; SMWOGL2_22730 [XER01813.1]; SMWOGL2_12540 [XER00823.1]; SMWOGL2_20640 [XER01604.1]; SMWOGL2_03660 [XEQ99940.1]
CE9 (1): SMWOGL2_10200 (NagA) [XER00589.1]
CE11 (1): SMWOGL2_38200 (Lpxc_1) [XER03280.1]
CBM34+GH13+GH77 (1): SMWOGL2_01550 [XEQ99730.1]
CBM48+GH13 (1): SMWOGL2_01500 (GlgB) [XEQ99725.1]
CBM50+CBM50 (1): SMWOGL2_47310 [XER04156.1]
CBMnc (1): SMWOGL2_04890 [XER00063.1]